Pathway: Dorso-ventral axis formation - Apis mellifera (honey bee)
KEGG pathway ame04320
Organism: Apis mellifera (honey bee) (Eukaryotes > Animals > Insects > Hymenoptera)
The steps and any description are KEGG's general ones. This genome's genes are matched to them by orthology.
Class: Organismal Systems > Development and regeneration

Interactions and regulation (reference wiring, genes placed by orthology)
  aos inhibits Egfr.
  Egfr activates drk.
  Sos binds drk.
  Ras85D binds drk.
  Ras85D activates 413448 [BRAF].
  413448 [BRAF] phosphorylates Dsor1.
  Dsor1 phosphorylates rl.
  rl phosphorylates pnt.
  rl inhibits aop.
  pnt inhibits br.

Genes
  Egfr (100577393): epidermal growth factor receptor isoform X1 [K04361; EC 2.7.10.1]
  drk (550857): protein enhancer of sevenless 2B [K04364]
  Sos (552718): protein son of sevenless isoform X1 [K03099]
  Ras85D (410812): ras-like protein 1 [K07827]
  413448: raf homolog serine/threonine-protein kinase Raf [K04365; EC 2.7.11.1]
  Dsor1 (409925): dual specificity mitogen-activated protein kinase kinase dSOR1 [K04368; EC 2.7.12.2]
  rl (409523): mitogen-activated protein kinase 1 isoform X2 [K04371; EC 2.7.11.24]
  aop (100576369): ets DNA-binding protein pokkuri isoform X1 [K03211]
  pnt (412916): ETS-like protein pointed isoform X1 [K02678]
  br (552255): broad-complex [K02174]
  aos (100577214): protein giant-lens [K02104]
  N (413289): LOW QUALITY PROTEIN: neurogenic locus Notch protein [K02599]
  egh (727422): beta-1,4-mannosyltransferase egh [K02359; EC 2.4.1.-]
  551589: beta-1 [K02175; EC 2.4.1.62, 2.4.1.-]
  orb (411907): cytoplasmic polyadenylation element-binding protein 1 isoform X2 [K02602]
  orb2 (724704): cytoplasmic polyadenylation element-binding protein 2 [K02602]
  aub (412427): aubergine [K02156]
  725111: piwi-like protein Ago3 isoform X1 [K02156]
  sqd (408936): RNA-binding protein squid isoform X2 [K03102]
  725626: RNA-binding protein squid [K03102]
  409780: CUGBP Elav-like family member 2 isoform X1 [K02177]
  726681: LOW QUALITY PROTEIN: formin-2 [K02184]
  spir (727246): protein spire isoform X1 [K02098]
